# Cell cycle organisation > mitosis and meiosis > meiotic recombination > meiotic crossover > FANCM-MHF DNA remodeling complex

Organism: Pisum sativum
Source: MapMan bin assignment (PLAZA 5.0)

Cell cycle organisation > mitosis and meiosis > meiotic recombination > meiotic crossover > FANCM-MHF DNA remodeling complex > DNA translocase component FANCM (1):
Psat0s1585g0040

Cell cycle organisation > mitosis and meiosis > meiotic recombination > meiotic crossover > FANCM-MHF DNA remodeling complex > component MHF1 (1):
Psat5g055240

Cell cycle organisation > mitosis and meiosis > meiotic recombination > meiotic crossover > FANCM-MHF DNA remodeling complex > component MHF2 (1):
- Psat4g062040

Identifier: 13.3.5.5.4
Parent bin: Cell cycle organisation > mitosis and meiosis > meiotic recombination > meiotic crossover
Child terms with annotated genes: Cell cycle organisation > mitosis and meiosis > meiotic recombination > meiotic crossover > FANCM-MHF DNA remodeling complex > DNA translocase component FANCM (1); Cell cycle organisation > mitosis and meiosis > meiotic recombination > meiotic crossover > FANCM-MHF DNA remodeling complex > component MHF1 (1); Cell cycle organisation > mitosis and meiosis > meiotic recombination > meiotic crossover > FANCM-MHF DNA remodeling complex > component MHF2 (1)
